Regulon: Lj1g3v0318690 targets (part 2 of 3)
Species: Lotus japonicus
Database: PlantRegMap
Method: promoter scan with the factor's binding motif, no further support

Genes with the motif in their promoter, continued:
Lj0g3v0230499 Lj0g3v0153449 Lj1g3v3557140 Lj0g3v0096049 Lj0g3v0033479 Lj4g3v0244060 Lj4g3v1957760 Lj2g3v1349500 Lj6g3v1887880 Lj3g3v3154050 Lj0g3v0091129 Lj0g3v0049749 Lj0g3v0071739 Lj1g3v1376640 Lj3g3v1739260 Lj5g3v1014870 Lj0g3v0042029 Lj4g3v1202150 Lj0g3v0057109 Lj1g3v1380880 Lj4g3v2265250 Lj1g3v0579500 Lj2g3v1468450 Lj4g3v0336160 Lj3g3v2441710
Lj1g3v3765030 Lj0g3v0273499 Lj4g3v2524940 Lj5g3v1699050 Lj1g3v4763960 Lj4g3v3093940 Lj4g3v1894740 Lj2g3v0727380 Lj0g3v0040609 Lj0g3v0279569 Lj3g3v1527850 Lj5g3v1875220 Lj4g3v1062130 Lj0g3v0096569 Lj6g3v1996010 Lj1g3v3833970 Lj4g3v0462690 Lj2g3v0205740 Lj1g3v0640820 Lj0g3v0262209 Lj4g3v2827940 Lj0g3v0231209 Lj6g3v1065870 Lj0g3v0126219 Lj0g3v0113699
Lj0g3v0231519 Lj0g3v0145809 Lj0g3v0163439 Lj0g3v0022129 Lj4g3v0177480 Lj4g3v1388380 Lj4g3v0340850 Lj1g3v3063940 Lj0g3v0015029 Lj4g3v1388210 Lj0g3v0205169 Lj0g3v0203459 Lj3g3v1341630 Lj0g3v0054609 Lj3g3v2575780 Lj1g3v2975970 Lj5g3v1207880 Lj2g3v1068790 Lj0g3v0033439 Lj3g3v0950130 Lj4g3v2215230 Lj1g3v3704980 Lj4g3v2337930 Lj4g3v2692480 Lj1g3v0037730
Lj1g3v4728940 Lj0g3v0139359 Lj0g3v0013169 Lj2g3v0025860 Lj3g3v1729160 Lj3g3v1049010 Lj6g3v2206920 Lj5g3v0962730 Lj0g3v0141489 Lj0g3v0073759 Lj0g3v0234909 Lj0g3v0235939 Lj1g3v4897970 Lj0g3v0226299 Lj1g3v4763510 Lj3g3v2340910 Lj3g3v3453440 Lj6g3v0028870 Lj0g3v0141159 Lj1g3v2035130 Lj6g3v1049070 Lj0g3v0179769 Lj0g3v0060679 Lj1g3v4694320 Lj0g3v0262219
Lj1g3v4579540 Lj1g3v0841440 Lj2g3v2905010 Lj0g3v0100269 Lj6g3v1966340 Lj2g3v0635870 Lj1g3v3907770 Lj0g3v0261969 Lj0g3v0059339 Lj2g3v0483890 Lj1g3v4753160 Lj2g3v3318820 Lj1g3v1648820 Lj6g3v2079230 Lj5g3v1329830 Lj1g3v1134010 Lj0g3v0224649 Lj2g3v1024240 Lj0g3v0146089 Lj0g3v0150009 Lj4g3v1720890 Lj5g3v1914050 Lj5g3v2099580 Lj0g3v0276439 Lj0g3v0209769
Lj0g3v0193739 Lj2g3v1022450 Lj1g3v0162580 Lj0g3v0042709 Lj1g3v3329740 Lj6g3v0523950 Lj0g3v0278609 Lj6g3v2206900 Lj2g3v0813140 Lj4g3v2139340 Lj3g3v2576840 Lj4g3v0321560 Lj0g3v0083089 Lj0g3v0221859 Lj1g3v2611540 Lj1g3v3217960 Lj0g3v0286689 Lj5g3v0526430 Lj3g3v3085480 Lj4g3v2917640 Lj3g3v3236680 Lj3g3v2442120 Lj0g3v0158459 Lj2g3v2661790 Lj1g3v4528730
Lj2g3v1985260 Lj0g3v0288559 Lj0g3v0119059 Lj1g3v3182270 Lj2g3v1647730 Lj1g3v3716740 Lj5g3v2183650 Lj5g3v0405030 Lj3g3v1472530 Lj3g3v1204580 Lj5g3v0659610 Lj6g3v0918850 Lj1g3v0385440 Lj1g3v4419880 Lj2g3v1119550 Lj0g3v0231429 Lj0g3v0246129 Lj0g3v0168019 Lj1g3v4955230 Lj0g3v0032929 Lj5g3v0941660 Lj2g3v0727370 Lj4g3v1881000 Lj5g3v1927340 Lj1g3v1363290
Lj0g3v0050309 Lj5g3v2260750 Lj1g3v1481780 Lj1g3v3948140 Lj2g3v0358520 Lj1g3v2096170 Lj0g3v0249889 Lj0g3v0260369 Lj1g3v3580420 Lj3g3v0548520 Lj0g3v0223069 Lj1g3v3390130 Lj3g3v3513700 Lj1g3v0592090 Lj1g3v4790880 Lj0g3v0265059 Lj2g3v1012900 Lj1g3v2838120 Lj0g3v0005499 Lj3g3v0937790 Lj6g3v1088920 Lj0g3v0005619 Lj0g3v0124919 Lj5g3v0963180 Lj5g3v1811100
Lj3g3v1665810 Lj6g3v1104990 Lj1g3v3943550 Lj1g3v1387020.2 Lj1g3v0414820 Lj0g3v0043899 Lj0g3v0285409 Lj0g3v0041949 Lj1g3v2942000 Lj1g3v0250080 Lj6g3v0819030 Lj0g3v0279429 Lj4g3v2819910 Lj0g3v0221979 Lj4g3v0998900 Lj0g3v0258029 Lj0g3v0209389 Lj2g3v2675950 Lj3g3v2576450 Lj3g3v0423960 Lj5g3v0670490 Lj2g3v1647700 Lj0g3v0138019 Lj0g3v0129469 Lj5g3v0466020
Lj0g3v0248609 Lj0g3v0057809 Lj0g3v0102269 Lj3g3v0966010 Lj2g3v0438880 Lj0g3v0081009 Lj3g3v2738610 Lj3g3v3006450 Lj1g3v0244500 Lj3g3v2692960 Lj4g3v2468370 Lj6g3v0462260 Lj6g3v1887940 Lj0g3v0173319 Lj0g3v0017259 Lj0g3v0265539 Lj6g3v1887910 Lj3g3v3475540 Lj3g3v0965630 Lj4g3v0633250 Lj6g3v1692380 Lj0g3v0061649 Lj0g3v0193629 Lj4g3v0686560 Lj6g3v0528460
Lj1g3v0244710 Lj6g3v1966430 Lj2g3v0783700 Lj5g3v0308900 Lj2g3v1729120 Lj1g3v4730360 Lj3g3v0424210 Lj1g3v3580290 Lj1g3v4012900 Lj3g3v2247100 Lj1g3v4578530 Lj2g3v1090810 Lj4g3v2267480 Lj0g3v0235999 Lj2g3v1837150 Lj5g3v1699300 Lj1g3v3890980 Lj0g3v0058519 Lj0g3v0021409 Lj0g3v0132919 Lj0g3v0235339 Lj0g3v0005009 Lj5g3v1498180 Lj1g3v4579460 Lj1g3v3891870
Lj1g3v3948190 Lj1g3v4251250 Lj2g3v2124320.2 Lj1g3v3172180 Lj1g3v2582350 Lj1g3v1787910 Lj0g3v0242769 Lj3g3v0662800 Lj0g3v0109799 Lj0g3v0268019 Lj6g3v0575000 Lj0g3v0038459 Lj4g3v0073500 Lj4g3v0587820 Lj0g3v0167369 Lj5g3v1004290 Lj3g3v0966530 Lj0g3v0093899 Lj0g3v0189979 Lj0g3v0004969 Lj0g3v0091139 Lj4g3v0987820 Lj0g3v0274159 Lj0g3v0266619 Lj0g3v0218249
Lj1g3v2580720 Lj1g3v0672160 Lj0g3v0276039 Lj6g3v1138480 Lj3g3v0428640 Lj6g3v0870200 Lj3g3v0718600 Lj1g3v0130100 Lj0g3v0196539 Lj0g3v0173499 Lj4g3v0151590 Lj1g3v1813270 Lj0g3v0013949 Lj0g3v0129889 Lj0g3v0013399 Lj1g3v4763540 Lj1g3v3024050 Lj0g3v0160229 Lj3g3v1981280 Lj0g3v0217369 Lj5g3v0308950 Lj5g3v1913870 Lj3g3v0428590 Lj1g3v3116550 Lj1g3v3704970
Lj2g3v2661650 Lj4g3v0409550 Lj1g3v2809280 Lj1g3v0841580 Lj0g3v0281869 Lj1g3v0411380 Lj6g3v1093420 Lj4g3v0877670 Lj0g3v0235629 Lj0g3v0242089 Lj3g3v3326030 Lj6g3v1211960 Lj4g3v0072460 Lj4g3v0879020 Lj3g3v2661000 Lj3g3v0719910 Lj2g3v1986460 Lj5g3v0509680 Lj1g3v2942040 Lj1g3v4591180 Lj1g3v0651960 Lj5g3v0841320 Lj0g3v0131499 Lj5g3v0817620 Lj4g3v1327570
Lj4g3v1090530 Lj2g3v0690170 Lj3g3v3236510 Lj0g3v0283679 Lj6g3v1618260 Lj3g3v0807810 Lj5g3v0841370 Lj3g3v0290230 Lj0g3v0013439 Lj0g3v0122019 Lj2g3v3007440 Lj2g3v3339150 Lj1g3v4667920 Lj1g3v4692770 Lj1g3v5033380 Lj0g3v0019929 Lj4g3v1534910 Lj4g3v0985710 Lj1g3v1183560 Lj1g3v1478280 Lj4g3v1334780 Lj3g3v0428990 Lj0g3v0272639 Lj0g3v0046819 Lj3g3v2210320
Lj0g3v0078579 Lj0g3v0035819 Lj3g3v0681800 Lj3g3v2590370 Lj6g3v2043190 Lj4g3v1412060 Lj6g3v0468290 Lj4g3v0423030 Lj1g3v1386530 Lj0g3v0141989 Lj2g3v0907510 Lj0g3v0288409 Lj3g3v2707710 Lj0g3v0098009 Lj3g3v0825040 Lj4g3v0450680 Lj2g3v0345130 Lj0g3v0068449 Lj5g3v1498060 Lj0g3v0178609 Lj3g3v1393810 Lj0g3v0036639 Lj1g3v1868480 Lj0g3v0172559 Lj2g3v0192050
Lj0g3v0068389 Lj0g3v0240209 Lj0g3v0042479 Lj4g3v2605950 Lj6g3v1318340 Lj0g3v0272959 Lj1g3v0411520 Lj3g3v1820810 Lj4g3v2704660 Lj0g3v0161259 Lj5g3v0706640 Lj0g3v0004469 Lj3g3v1820540 Lj3g3v2038700 Lj4g3v0506970 Lj0g3v0263039 Lj4g3v1097040 Lj5g3v1548840 Lj0g3v0154539 Lj3g3v0478220 Lj4g3v0643740 Lj0g3v0124079 Lj0g3v0159089 Lj4g3v0073710 Lj0g3v0221849
Lj4g3v0631080 Lj4g3v1333540 Lj4g3v1345710 Lj1g3v3646390 Lj2g3v0766500 Lj5g3v0868270 Lj6g3v1355440 Lj5g3v1204370 Lj0g3v0143629 Lj3g3v3360940 Lj5g3v1500420 Lj2g3v3338960 Lj2g3v1155570 Lj0g3v0197799 Lj0g3v0067899 Lj1g3v1486380 Lj3g3v1527680 Lj1g3v2624820 Lj1g3v3597270 Lj1g3v1376650 Lj0g3v0285049 Lj6g3v1966450 Lj0g3v0225909 Lj0g3v0111459 Lj0g3v0257099
Lj6g3v1356460 Lj1g3v1147250 Lj0g3v0238529 Lj2g3v2016230 Lj0g3v0117159 Lj0g3v0038229 Lj0g3v0074889 Lj0g3v0109999 Lj1g3v3690360 Lj6g3v0727890 Lj0g3v0195819 Lj1g3v4763810 Lj1g3v0705310 Lj0g3v0221989 Lj5g3v1176690 Lj6g3v1887890 Lj4g3v0073480 Lj4g3v2020430 Lj0g3v0280549 Lj1g3v0786130 Lj3g3v1015450 Lj6g3v1093710 Lj0g3v0060689 Lj0g3v0002519 Lj5g3v2045640
Lj3g3v1517440 Lj0g3v0043919 Lj5g3v1774580 Lj0g3v0098179 Lj0g3v0151759 Lj2g3v1292130 Lj0g3v0000389 Lj3g3v0394870 Lj1g3v1388140 Lj0g3v0146389 Lj1g3v4752890 Lj0g3v0193639 Lj0g3v0077409 Lj0g3v0201679 Lj1g3v3330330 Lj0g3v0082069 Lj0g3v0014149 Lj0g3v0152249 Lj0g3v0234399 Lj5g3v1062390 Lj2g3v0345140 Lj0g3v0042759 Lj0g3v0271639 Lj5g3v0855870 Lj4g3v1330590
Lj0g3v0036869 Lj3g3v3386650 Lj0g3v0003629 Lj5g3v1516740 Lj0g3v0217819 Lj1g3v0426450 Lj0g3v0200339 Lj1g3v4515900 Lj0g3v0253279 Lj0g3v0148609 Lj0g3v0058889 Lj0g3v0238799 Lj5g3v1696800 Lj6g3v0778630 Lj5g3v0962550 Lj2g3v0000080 Lj1g3v3580640 Lj5g3v1497960 Lj1g3v3558150 Lj1g3v1363240 Lj0g3v0227099 Lj2g3v1573020 Lj0g3v0225499 Lj3g3v1876210 Lj0g3v0073669
Lj5g3v0670530 Lj5g3v1498360 Lj2g3v0776840 Lj2g3v2013140 Lj0g3v0026869 Lj1g3v4446730 Lj0g3v0254829 Lj1g3v2140840 Lj0g3v0155989 Lj4g3v3114520 Lj0g3v0245329 Lj2g3v2002490 Lj1g3v0589800 Lj1g3v4752640 Lj1g3v4931130 Lj4g3v1107550 Lj1g3v3053770 Lj6g3v0776020 Lj4g3v0119850 Lj1g3v0415780 Lj0g3v0195429 Lj3g3v1132690 Lj0g3v0116419 Lj0g3v0178949 Lj0g3v0110309
Lj0g3v0199279 Lj0g3v0106229 Lj0g3v0072139 Lj1g3v0579460 Lj3g3v3523850 Lj0g3v0275329 Lj1g3v0592080 Lj2g3v2125170 Lj5g3v1866750 Lj0g3v0210819 Lj0g3v0155689 Lj0g3v0162099 Lj1g3v2983460 Lj1g3v4515570 Lj5g3v2045870 Lj0g3v0021009 Lj0g3v0122439 Lj0g3v0200379 Lj0g3v0049849 Lj1g3v4831790 Lj0g3v0256249 Lj0g3v0230219 Lj4g3v0409480 Lj0g3v0167739 Lj4g3v1107760
Lj6g3v0727850 Lj0g3v0216009 Lj0g3v0193089 Lj3g3v3737710 Lj0g3v0060989 Lj1g3v3892270 Lj2g3v0227020 Lj0g3v0185099 Lj1g3v2953740 Lj3g3v3097570 Lj0g3v0112899 Lj6g3v0927020 Lj5g3v0975280 Lj6g3v1693540 Lj0g3v0089389 Lj0g3v0009179 Lj6g3v1077620 Lj0g3v0036609 Lj5g3v1700480 Lj4g3v1090510 Lj0g3v0284599 Lj0g3v0038859 Lj4g3v1273770 Lj0g3v0015519 Lj3g3v0755120
Lj0g3v0148929 Lj0g3v0193159 Lj0g3v0015279 Lj6g3v2274350 Lj0g3v0133189 Lj0g3v0242289 Lj0g3v0048309 Lj0g3v0270969 Lj5g3v0931550 Lj2g3v0658220 Lj1g3v2430820 Lj1g3v3446330 Lj5g3v0941890 Lj1g3v1787990 Lj3g3v3337610 Lj1g3v3892360 Lj2g3v2400280 Lj1g3v4590910 Lj1g3v2096050 Lj5g3v0817400 Lj0g3v0155699 Lj3g3v0306870 Lj0g3v0050639 Lj0g3v0186249 Lj0g3v0111989
Lj2g3v1988660 Lj3g3v1059060 Lj2g3v1436920 Lj4g3v3014590 Lj4g3v0631070 Lj2g3v0704820 Lj2g3v3317710 Lj0g3v0264469 Lj3g3v3236550 Lj1g3v1788160 Lj0g3v0099929 Lj0g3v0057639 Lj4g3v0879180 Lj1g3v3328870 Lj6g3v1513780 Lj1g3v2431860 Lj1g3v3904380 Lj2g3v1155170 Lj2g3v3109540 Lj1g3v3330340 Lj0g3v0107339 Lj1g3v4578920 Lj2g3v1980720 Lj4g3v2400650 Lj0g3v0022969
Lj1g3v4955220 Lj1g3v1527330 Lj2g3v0635600 Lj0g3v0151619 Lj0g3v0131479 Lj4g3v1877050 Lj0g3v0124539 Lj0g3v0055859 Lj0g3v0118569 Lj1g3v1527350 Lj5g3v1003940 Lj4g3v2120410 Lj3g3v0128220 Lj1g3v1818800 Lj2g3v0263890 Lj0g3v0246509 Lj0g3v0042239 Lj2g3v1014210 Lj0g3v0113689 Lj4g3v1388290 Lj0g3v0063279 Lj0g3v0159449 Lj3g3v2027130 Lj0g3v0077449 Lj1g3v2124890
Lj1g3v0984620 Lj6g3v1090150 Lj4g3v0450590 Lj0g3v0265019 Lj0g3v0247809 Lj0g3v0006669 Lj3g3v2737590 Lj2g3v1575360 Lj3g3v2577050 Lj0g3v0243089 Lj5g3v1914000 Lj3g3v3363520 Lj3g3v2563430 Lj1g3v4804120 Lj0g3v0104209 Lj4g3v0974400 Lj3g3v1604030 Lj6g3v2218250 Lj0g3v0035569 Lj0g3v0136039 Lj4g3v1154340 Lj0g3v0105699 Lj0g3v0006779 Lj2g3v0533640 Lj0g3v0116709
Lj5g3v1426510 Lj1g3v2373590 Lj2g3v3315630 Lj4g3v0001110 Lj0g3v0175179 Lj0g3v0006859 Lj0g3v0141759 Lj3g3v1953330 Lj4g3v0644100 Lj4g3v2785730 Lj0g3v0006219 Lj4g3v3099320 Lj4g3v1286170 Lj0g3v0019459 Lj2g3v3163980 Lj0g3v0242069 Lj1g3v0579490 Lj0g3v0082519 Lj0g3v0269309 Lj0g3v0219559 Lj3g3v2904060 Lj0g3v0244489 Lj0g3v0064069 Lj0g3v0067409 Lj0g3v0144849
Lj4g3v0879120 Lj5g3v0615750 Lj1g3v2940660 Lj1g3v4483760 Lj2g3v2414980 Lj1g3v0411310 Lj0g3v0120139 Lj5g3v2045240 Lj1g3v1784220 Lj0g3v0128809 Lj0g3v0275049 Lj6g3v0561850 Lj0g3v0281589 Lj0g3v0009469 Lj6g3v1776640 Lj3g3v2341070 Lj5g3v1631050 Lj1g3v2625890 Lj3g3v2027050 Lj0g3v0179279 Lj3g3v0880620 Lj2g3v0000040 Lj1g3v0705220 Lj0g3v0003119 Lj3g3v2660970
Lj0g3v0194469 Lj2g3v2001460 Lj0g3v0209989 Lj0g3v0250109 Lj0g3v0283259 Lj0g3v0081449 Lj1g3v3217990 Lj4g3v1708630 Lj0g3v0255069 Lj3g3v1684590 Lj0g3v0115359 Lj2g3v0798840 Lj4g3v0879060 Lj0g3v0274089 Lj0g3v0143329 Lj0g3v0267269 Lj3g3v2038570 Lj0g3v0086609 Lj1g3v4431070 Lj1g3v0411410 Lj0g3v0014479 Lj3g3v3337640 Lj4g3v1334930 Lj0g3v0231449 Lj0g3v0211839
Lj5g3v2182580 Lj0g3v0286379 Lj1g3v4763780 Lj5g3v0615540 Lj1g3v2447060 Lj4g3v1896180 Lj0g3v0276749 Lj0g3v0188419 Lj0g3v0050019 Lj5g3v1793530 Lj4g3v2249040 Lj0g3v0181039 Lj0g3v0078789 Lj5g3v0875740 Lj0g3v0075739 Lj0g3v0094119 Lj0g3v0169199 Lj0g3v0000379 Lj4g3v2265230 Lj2g3v1079590 Lj1g3v4579080 Lj0g3v0032759 Lj0g3v0058529 Lj6g3v0673180 Lj0g3v0238319
Lj4g3v1273500 Lj2g3v2223010 Lj4g3v0770880 Lj0g3v0047399 Lj0g3v0071809 Lj0g3v0175679 Lj2g3v0636290 Lj1g3v1317010 Lj2g3v1757320 Lj1g3v3381350 Lj0g3v0257759 Lj1g3v3631770 Lj4g3v1399950 Lj0g3v0093939 Lj1g3v1548710 Lj1g3v3023540 Lj0g3v0249499 Lj1g3v4069370 Lj5g3v0642640 Lj0g3v0055499 Lj0g3v0061529 Lj0g3v0102439 Lj0g3v0153909 Lj0g3v0135619 Lj1g3v1815530
Lj0g3v0158409 Lj4g3v1440780 Lj0g3v0244309 Lj0g3v0148459 Lj0g3v0225889 Lj0g3v0066999 Lj2g3v0661610 Lj2g3v2001410 Lj1g3v4917420 Lj4g3v2139200 Lj0g3v0018659 Lj5g3v2288560 Lj0g3v0075409 Lj2g3v1252610 Lj1g3v4657810 Lj3g3v0681760 Lj3g3v0370380 Lj0g3v0010329 Lj6g3v1078160 Lj6g3v1382150 Lj0g3v0139969 Lj3g3v2692950 Lj0g3v0113439 Lj3g3v2742970 Lj2g3v1643280
Lj1g3v4103590 Lj0g3v0011259 Lj0g3v0187649 Lj4g3v0654190 Lj2g3v1069090 Lj2g3v0146620 Lj0g3v0004399 Lj6g3v0469660 Lj2g3v3007420 Lj0g3v0092119 Lj4g3v1880530 Lj4g3v0668170 Lj5g3v0466010 Lj0g3v0003049 Lj4g3v2616120 Lj1g3v3704930 Lj4g3v3114820 Lj0g3v0014319 Lj4g3v1335400 Lj4g3v1877090 Lj4g3v1897700 Lj3g3v0807690 Lj4g3v0188670 Lj4g3v2371610 Lj1g3v2325620
Lj5g3v2169530 Lj6g3v1559330 Lj4g3v2883340 Lj5g3v0035490 Lj2g3v1203390 Lj4g3v0336230 Lj2g3v2843560 Lj0g3v0226399 Lj5g3v1600780 Lj1g3v1219100 Lj5g3v1814930 Lj3g3v3406920 Lj0g3v0276319 Lj3g3v3085720 Lj3g3v0463510 Lj4g3v0668010 Lj5g3v0615760 Lj5g3v1913910 Lj1g3v3646460 Lj3g3v1261030 Lj4g3v1876820 Lj0g3v0191549 Lj0g3v0247389 Lj0g3v0139879 Lj5g3v1414140
Lj0g3v0195419 Lj0g3v0007509 Lj2g3v1337630 Lj0g3v0217969 Lj5g3v0921030 Lj0g3v0274119 Lj4g3v0620040 Lj6g3v0830430 Lj1g3v1798520 Lj1g3v1148640 Lj0g3v0082769 Lj6g3v1065890 Lj1g3v4998400 Lj0g3v0178279 Lj2g3v3373160 Lj6g3v2158590 Lj0g3v0270879 Lj5g3v2288540 Lj1g3v0593710 Lj0g3v0176429 Lj1g3v2611490 Lj1g3v3329280 Lj4g3v0879070 Lj4g3v0120410 Lj1g3v2941940
Lj5g3v0838850 Lj6g3v0920280 Lj0g3v0153559 Lj2g3v3337510 Lj0g3v0175269 Lj3g3v1339060 Lj0g3v0242309 Lj0g3v0196599 Lj2g3v1168790 Lj3g3v1983390 Lj0g3v0140019 Lj0g3v0189519 Lj2g3v0632420 Lj1g3v2611560 Lj5g3v2154990 Lj6g3v0922040 Lj1g3v0786120 Lj5g3v2045600 Lj1g3v3902530 Lj0g3v0019669 Lj5g3v0279370 Lj5g3v1914030 Lj0g3v0136699 Lj0g3v0114729 Lj2g3v0813120
Lj2g3v3022880 Lj3g3v0948480 Lj4g3v0632200 Lj3g3v0938210 Lj5g3v1017010 Lj1g3v0705330 Lj4g3v3113440 Lj0g3v0192319 Lj0g3v0001549 Lj0g3v0039069 Lj2g3v1802030 Lj0g3v0096219 Lj3g3v0681690 Lj1g3v3018850 Lj0g3v0014899 Lj6g3v1812150 Lj0g3v0036219 Lj1g3v2625980 Lj3g3v1378320 Lj2g3v0635540 Lj1g3v2942010 Lj1g3v4834120 Lj3g3v2285490 Lj2g3v3337450 Lj0g3v0056769
Lj0g3v0278899 Lj6g3v1692720 Lj5g3v0844480 Lj0g3v0119369 Lj4g3v0669580 Lj4g3v0654140 Lj4g3v3113650 Lj0g3v0248659 Lj0g3v0258929 Lj0g3v0019939 Lj1g3v3646370 Lj5g3v0681030 Lj3g3v3363490 Lj5g3v0539680 Lj0g3v0174689 Lj0g3v0202019 Lj0g3v0032669 Lj1g3v4081920 Lj1g3v2036350 Lj1g3v4897980 Lj0g3v0092219 Lj0g3v0142829 Lj0g3v0065419 Lj4g3v2118280 Lj2g3v1024080
Lj4g3v0485600 Lj1g3v0984240 Lj1g3v2095920 Lj1g3v2141040 Lj0g3v0015439 Lj4g3v2820010 Lj6g3v1629470 Lj2g3v3069810 Lj0g3v0151749 Lj0g3v0048719 Lj2g3v0265420 Lj3g3v1527670 Lj2g3v0604380 Lj1g3v5021020 Lj4g3v0484400 Lj5g3v0642770 Lj0g3v0032989 Lj0g3v0081749 Lj0g3v0201129 Lj6g3v0184250 Lj5g3v2256180 Lj4g3v1388440 Lj0g3v0242779 Lj0g3v0275759 Lj0g3v0043879
Lj4g3v1539310 Lj1g3v4565180 Lj0g3v0245389 Lj1g3v4690390 Lj6g3v1050170 Lj4g3v2834070 Lj0g3v0180159 Lj0g3v0068819 Lj0g3v0251299 Lj3g3v0755050 Lj1g3v4548980 Lj2g3v2586510 Lj0g3v0141169 Lj0g3v0072879 Lj4g3v1559460 Lj0g3v0153229 Lj1g3v2908510 Lj3g3v3376350 Lj5g3v0616100 Lj3g3v3211090 Lj0g3v0099579 Lj0g3v0090829 Lj0g3v0082929 Lj4g3v0450870 Lj5g3v1314600
Lj0g3v0014239 Lj0g3v0008369 Lj4g3v1586950 Lj0g3v0168939 Lj0g3v0231219 Lj0g3v0147219 Lj1g3v3466020 Lj1g3v3103810 Lj3g3v0684930 Lj0g3v0124509 Lj0g3v0041969 Lj0g3v0243399 Lj0g3v0149119 Lj5g3v0855840 Lj0g3v0235919 Lj6g3v0930090 Lj4g3v0365680 Lj1g3v1525880 Lj3g3v2315310 Lj3g3v2210380 Lj2g3v2414960 Lj3g3v1983380 Lj0g3v0249309 Lj3g3v3753340 Lj0g3v0243239
Lj2g3v0263730 Lj2g3v1455190 Lj1g3v0465600 Lj1g3v0116410 Lj0g3v0136949 Lj0g3v0196069 Lj3g3v0755410 Lj5g3v1131870 Lj0g3v0244989 Lj0g3v0043259 Lj6g3v0728950 Lj0g3v0117549 Lj3g3v2809100 Lj0g3v0262679 Lj6g3v1372070 Lj4g3v0496780 Lj5g3v0804090 Lj2g3v3320840 Lj1g3v2659320 Lj0g3v0084519 Lj5g3v1701540 Lj0g3v0230659 Lj0g3v0219319 Lj3g3v0392830 Lj3g3v0462270
Lj1g3v0415320 Lj2g3v3341840 Lj3g3v3337550 Lj5g3v0963110 Lj1g3v0052230 Lj5g3v2179890 Lj3g3v1404090 Lj5g3v1174290 Lj0g3v0075469 Lj0g3v0198059 Lj0g3v0253269 Lj0g3v0177589 Lj5g3v0878240 Lj3g3v0938080 Lj0g3v0282079 Lj4g3v1635300 Lj0g3v0088379 Lj3g3v1294660 Lj2g3v3319260 Lj6g3v1066050 Lj0g3v0170039 Lj4g3v1329670 Lj0g3v0221599 Lj2g3v0812020 Lj4g3v1512570
Lj5g3v0642680 Lj0g3v0019519 Lj3g3v0669080 Lj2g3v0533560 Lj0g3v0252349 Lj6g3v1104910 Lj0g3v0163429 Lj3g3v1957910 Lj2g3v3341860 Lj1g3v3974820 Lj3g3v3752330 Lj0g3v0126899 Lj0g3v0033609 Lj1g3v3407660 Lj2g3v3089600 Lj3g3v1918720 Lj0g3v0036989 Lj1g3v1289040 Lj5g3v0706670 Lj0g3v0042269 Lj1g3v0841570 Lj4g3v0758190 Lj0g3v0215359 Lj0g3v0232469 Lj5g3v0197030
Lj0g3v0231759 Lj1g3v0811870 Lj3g3v1475800 Lj3g3v3557050 Lj0g3v0101929 Lj2g3v3224250 Lj3g3v1953540 Lj6g3v1077310.2 Lj4g3v2882050 Lj0g3v0210149 Lj0g3v0199839 Lj0g3v0161479 Lj1g3v1650190 Lj0g3v0190609 Lj0g3v0193599 Lj1g3v1091250 Lj0g3v0278659 Lj3g3v2660950 Lj3g3v0565020 Lj2g3v0690350 Lj5g3v0711170 Lj0g3v0220769 Lj5g3v1888370 Lj3g3v2873620 Lj1g3v0593580
Lj0g3v0016109 Lj3g3v0669140 Lj4g3v0244090 Lj0g3v0098379 Lj0g3v0197729 Lj3g3v1770630 Lj1g3v1853310 Lj6g3v0762690 Lj2g3v1659320 Lj1g3v4885850 Lj0g3v0021809 Lj5g3v1015570 Lj1g3v2450180 Lj0g3v0164779 Lj0g3v0014569 Lj6g3v1066090 Lj3g3v0787270 Lj4g3v2976840 Lj1g3v1222550 Lj0g3v0149549 Lj0g3v0023099 Lj1g3v4554530 Lj0g3v0193289 Lj6g3v0405290 Lj4g3v1286160
Lj0g3v0216539 Lj4g3v1073430 Lj0g3v0097019 Lj0g3v0145719 Lj0g3v0169919 Lj0g3v0112299 Lj4g3v0685390 Lj2g3v0063980 Lj3g3v3033230 Lj0g3v0169869 Lj0g3v0237489 Lj4g3v2523910 Lj0g3v0069649 Lj4g3v1881260 Lj1g3v4694360 Lj2g3v0636000 Lj2g3v1141900 Lj1g3v1466230 Lj0g3v0257379 Lj0g3v0192019 Lj0g3v0240309 Lj0g3v0193539 Lj1g3v0526490 Lj2g3v1375510 Lj0g3v0124859
Lj0g3v0032269 Lj5g3v1097060 Lj3g3v3261490 Lj0g3v0253809 Lj4g3v0119910 Lj5g3v0433700 Lj1g3v3329340 Lj6g3v1880380 Lj1g3v1090910 Lj6g3v1313050 Lj0g3v0195759 Lj2g3v1549970 Lj0g3v0181419 Lj4g3v1366850 Lj0g3v0045419 Lj6g3v0462270 Lj0g3v0105129 Lj2g3v1108490 Lj4g3v2949960 Lj1g3v0416100 Lj0g3v0226649 Lj3g3v1182380 Lj0g3v0225979 Lj0g3v0247119 Lj0g3v0158779
Lj0g3v0021359 Lj4g3v1934510 Lj1g3v4226700 Lj1g3v1503600 Lj2g3v0167110 Lj1g3v0415040 Lj1g3v2268330 Lj3g3v0428930 Lj6g3v1078090 Lj0g3v0173339 Lj5g3v0186680 Lj1g3v0037800 Lj6g3v0040350 Lj1g3v2839200 Lj6g3v1918230 Lj5g3v0867080 Lj0g3v0008749 Lj4g3v0336830 Lj2g3v1468000 Lj1g3v0129200 Lj0g3v0070249 Lj4g3v1683320 Lj1g3v4668140 Lj2g3v0795770 Lj0g3v0114529
Lj2g3v1364650 Lj0g3v0099979 Lj1g3v4694330 Lj5g3v0900880 Lj4g3v0783210 Lj0g3v0063929 Lj2g3v2293730 Lj2g3v1659310 Lj2g3v1499340 Lj5g3v1864550 Lj3g3v1297030 Lj0g3v0269879 Lj2g3v0436630 Lj0g3v0010179 Lj0g3v0253189 Lj1g3v5020940 Lj5g3v2297870 Lj0g3v0218029 Lj3g3v1314800 Lj3g3v0950510 Lj0g3v0096819 Lj6g3v1008120 Lj5g3v0890580 Lj4g3v1682050 Lj2g3v0621260
Lj3g3v0428620 Lj0g3v0237039 Lj2g3v1172490 Lj3g3v2075880 Lj4g3v1333360 Lj3g3v1182280 Lj4g3v0867530 Lj0g3v0193759 Lj2g3v2125470 Lj4g3v0619990 Lj4g3v1286180 Lj0g3v0249969 Lj3g3v0966720 Lj0g3v0021469 Lj5g3v0868440 Lj1g3v4484100 Lj4g3v2573650 Lj1g3v0414640 Lj1g3v0589810 Lj0g3v0070189 Lj1g3v4275510 Lj3g3v2737580 Lj1g3v0261830 Lj0g3v0187639 Lj0g3v0148619
Lj0g3v0245139 Lj4g3v2578290 Lj2g3v1705450 Lj1g3v3847320 Lj0g3v0079569 Lj2g3v3133470 Lj3g3v1112890 Lj6g3v1088830 Lj1g3v4753230 Lj0g3v0155229 Lj0g3v0247609 Lj0g3v0181099 Lj0g3v0050049 Lj0g3v0228769 Lj0g3v0242939 Lj2g3v3164060 Lj1g3v3557030 Lj0g3v0018969 Lj0g3v0210299 Lj0g3v0276469 Lj1g3v4806350 Lj1g3v0639800 Lj1g3v4288930 Lj3g3v0730270 Lj6g3v1078570
Lj4g3v2628770 Lj0g3v0024059 Lj1g3v3381030 Lj0g3v0194659 Lj5g3v0962640 Lj1g3v3835540 Lj1g3v2267230 Lj0g3v0124189 Lj4g3v0575360 Lj5g3v1999270 Lj4g3v3099240 Lj3g3v0397170 Lj4g3v0768390 Lj6g3v0740010 Lj0g3v0288399 Lj4g3v2215050 Lj2g3v0855390 Lj4g3v2949970 Lj1g3v0592110 Lj3g3v2888570 Lj3g3v3337540 Lj0g3v0188129 Lj3g3v1340290 Lj0g3v0131669 Lj0g3v0131309
Lj3g3v1297230 Lj4g3v1881070 Lj0g3v0107559 Lj0g3v0275079 Lj1g3v1079170 Lj2g3v3109480 Lj4g3v2295730 Lj1g3v3975720 Lj6g3v1302950 Lj4g3v0758020 Lj3g3v1297300 Lj0g3v0067259 Lj4g3v2325780 Lj3g3v0950830 Lj1g3v4703030 Lj1g3v4804040 Lj0g3v0132899 Lj2g3v0694520 Lj5g3v0196860 Lj2g3v0694550 Lj6g3v1093600 Lj2g3v2459320 Lj1g3v1218980 Lj0g3v0191459 Lj4g3v1596990
Lj4g3v0450150 Lj1g3v4446800 Lj5g3v1697570 Lj0g3v0038149 Lj5g3v2058590 Lj5g3v0615260 Lj0g3v0267249 Lj5g3v1727060 Lj3g3v0755560 Lj1g3v0318070 Lj2g3v2315150 Lj0g3v0124789 Lj1g3v2584580 Lj6g3v1333190 Lj0g3v0096319 Lj1g3v3891910 Lj0g3v0266999 Lj4g3v2803790 Lj0g3v0014229 Lj2g3v2586670 Lj3g3v1855600 Lj1g3v3597210 Lj2g3v3318910 Lj2g3v0777330 Lj1g3v3116430
Lj0g3v0045769 Lj0g3v0057019 Lj0g3v0143449 Lj3g3v0002220 Lj3g3v3639570 Lj1g3v4093510 Lj4g3v0510220 Lj1g3v0841550 Lj1g3v1932840 Lj5g3v1548850 Lj5g3v0510980 Lj0g3v0179159 Lj0g3v0218519 Lj3g3v0755550 Lj1g3v1289180 Lj3g3v1953550 Lj0g3v0169749 Lj1g3v4830290 Lj0g3v0012799 Lj5g3v0988580 Lj5g3v1693610 Lj5g3v0406130 Lj0g3v0212779 Lj0g3v0106249 Lj6g3v0469640
Lj2g3v0179300 Lj4g3v2717050 Lj3g3v0139450 Lj0g3v0179989 Lj0g3v0150479.2 Lj0g3v0176349 Lj0g3v0158419 Lj0g3v0020909 Lj5g3v1015080 Lj0g3v0068219 Lj0g3v0134209 Lj0g3v0227229 Lj5g3v1131880 Lj1g3v0246790 Lj2g3v1014430 Lj1g3v3943520 Lj0g3v0235569 Lj2g3v1757240 Lj5g3v0106020 Lj1g3v4575250 Lj6g3v0792110 Lj1g3v4955170 Lj6g3v2275170 Lj1g3v4551160 Lj0g3v0032329
Lj5g3v1131790 Lj1g3v3556880 Lj2g3v1989180 Lj4g3v0962290 Lj3g3v2577200 Lj3g3v1983520 Lj6g3v1065850 Lj3g3v0127210 Lj4g3v3113890 Lj0g3v0237069 Lj5g3v0155470 Lj5g3v0402710 Lj0g3v0247749 Lj0g3v0097059 Lj3g3v2477720 Lj3g3v0754940 Lj5g3v0780690 Lj2g3v0632430 Lj3g3v0381680 Lj6g3v0927680 Lj0g3v0135219 Lj5g3v1208390 Lj1g3v0913220 Lj4g3v1108330 Lj2g3v3151900
Lj6g3v1879980 Lj0g3v0089169 Lj0g3v0164139 Lj0g3v0088489 Lj0g3v0132419 Lj0g3v0003619 Lj1g3v3404330 Lj2g3v1550570 Lj1g3v2534870 Lj2g3v0632220 Lj2g3v0766580 Lj5g3v0404930 Lj6g3v0000080 Lj0g3v0277619 Lj5g3v1131970 Lj6g3v2081350 Lj1g3v3328620 Lj1g3v4931120 Lj1g3v1787590 Lj5g3v0471380 Lj1g3v3975640 Lj0g3v0172379 Lj4g3v1720870 Lj3g3v2236900 Lj1g3v0705240
Lj0g3v0187399 Lj2g3v1647720 Lj0g3v0081719 Lj5g3v2299260 Lj1g3v1786290 Lj0g3v0111909 Lj1g3v5020700 Lj0g3v0095179 Lj5g3v0691280 Lj2g3v1131800 Lj0g3v0269259 Lj0g3v0141779 Lj0g3v0057119 Lj1g3v4139420 Lj5g3v1015110 Lj3g3v0821500 Lj5g3v0615330 Lj1g3v4692890 Lj5g3v0308960 Lj0g3v0045789 Lj0g3v0164929 Lj0g3v0238839 Lj4g3v2378360 Lj3g3v2735080 Lj3g3v2172630
Lj0g3v0082659 Lj0g3v0003589 Lj0g3v0068419 Lj2g3v1659350 Lj2g3v2485720 Lj2g3v3315610 Lj1g3v1968380 Lj5g3v0962680 Lj0g3v0021459 Lj0g3v0037199 Lj0g3v0118109 Lj3g3v1631750 Lj4g3v1427530 Lj0g3v0239969 Lj0g3v0142309 Lj0g3v0059859 Lj1g3v1821070 Lj1g3v0244410 Lj0g3v0122289 Lj2g3v2974770 Lj0g3v0049679 Lj1g3v3268840 Lj1g3v0715620 Lj0g3v0118399 Lj4g3v2401170
Lj0g3v0164579 Lj3g3v2520100 Lj6g3v0217130 Lj6g3v2275070 Lj2g3v1068480 Lj6g3v1880140 Lj5g3v0626960 Lj5g3v1701500 Lj0g3v0187289 Lj1g3v4668120 Lj0g3v0277159 Lj1g3v0415170 Lj0g3v0134359 Lj0g3v0219309 Lj1g3v1243790 Lj2g3v1728760 Lj3g3v2887130 Lj4g3v1108090 Lj3g3v1379440 Lj6g3v0760230 Lj0g3v0092819 Lj1g3v1648850 Lj3g3v2851120 Lj3g3v0429540 Lj1g3v4538770
Lj5g3v2045820 Lj1g3v2140890 Lj0g3v0109549 Lj1g3v4012800 Lj0g3v0143999 Lj3g3v3056720 Lj3g3v1297190 Lj6g3v0437190 Lj0g3v0145489 Lj4g3v1896530 Lj2g3v1105270 Lj6g3v0927620 Lj6g3v0670010 Lj0g3v0017029 Lj2g3v0636900 Lj5g3v0472520 Lj2g3v1734600 Lj6g3v1333160 Lj1g3v1955050 Lj0g3v0239899 Lj5g3v0616410 Lj1g3v3557010 Lj0g3v0178239 Lj0g3v0095469 Lj2g3v1024220
Lj5g3v1004100 Lj1g3v0411370 Lj2g3v0694560 Lj1g3v1525970 Lj2g3v0694710 Lj1g3v0948810 Lj0g3v0252579 Lj1g3v4864170 Lj5g3v2264040 Lj3g3v0429110 Lj0g3v0247779 Lj1g3v3705020 Lj0g3v0234059 Lj5g3v0615770 Lj0g3v0056949 Lj3g3v0948290 Lj1g3v3834190 Lj2g3v2843400 Lj3g3v1581530 Lj0g3v0228059 Lj0g3v0096549 Lj2g3v0092570 Lj4g3v0654420 Lj0g3v0032699 Lj3g3v0439780
Lj0g3v0231829 Lj2g3v0604210 Lj1g3v4715180 Lj5g3v0691270 Lj1g3v5020770 Lj0g3v0084239 Lj3g3v0755390 Lj0g3v0179289 Lj0g3v0130629 Lj2g3v0636990 Lj0g3v0193409 Lj4g3v0015340 Lj0g3v0124059 Lj1g3v3646450 Lj0g3v0200959 Lj2g3v1203380 Lj0g3v0003059 Lj0g3v0049899 Lj6g3v0367990 Lj0g3v0266819 Lj5g3v0769350 Lj5g3v0626620 Lj0g3v0243079 Lj5g3v1206600 Lj0g3v0199359
Lj5g3v0614570 Lj6g3v1880000 Lj0g3v0250829 Lj6g3v1078150 Lj0g3v0043679 Lj0g3v0243469 Lj0g3v0091629 Lj0g3v0164019 Lj2g3v3337740 Lj2g3v0205690 Lj1g3v0524380 Lj0g3v0063949 Lj4g3v1635460 Lj4g3v0985590 Lj0g3v0284619 Lj0g3v0272539 Lj4g3v1635580 Lj4g3v2406440 Lj2g3v1670860 Lj1g3v2096230 Lj4g3v0473510 Lj1g3v0269120 Lj5g3v1015790 Lj1g3v0318630 Lj3g3v0323520
Lj0g3v0203519 Lj3g3v1353740 Lj2g3v0025920 Lj5g3v2111950 Lj0g3v0213189 Lj1g3v2580730 Lj0g3v0037179 Lj3g3v2991320 Lj6g3v2218320 Lj0g3v0194419 Lj0g3v0220369 Lj2g3v1643290 Lj4g3v0768600 Lj5g3v0746920 Lj5g3v0106010 Lj0g3v0279199 Lj5g3v0670360 Lj5g3v0868230 Lj5g3v0510960 Lj1g3v2938530 Lj6g3v1211980 Lj4g3v2917570 Lj4g3v0793280 Lj0g3v0035689 Lj3g3v0270500
Lj1g3v4528550 Lj0g3v0064039 Lj0g3v0211579 Lj1g3v3764970 Lj5g3v0855830 Lj1g3v1290520 Lj3g3v0290110 Lj5g3v2099670 Lj0g3v0095479 Lj0g3v0056249 Lj6g3v1211500 Lj4g3v1072390 Lj4g3v0669810 Lj1g3v3835550 Lj0g3v0111169 Lj2g3v0777400 Lj3g3v3199770 Lj0g3v0075029 Lj0g3v0173539 Lj4g3v1881860 Lj0g3v0152329 Lj3g3v0948960 Lj6g3v1065730 Lj1g3v1358990.2 Lj5g3v1206630
Lj5g3v1004280 Lj4g3v0336350 Lj6g3v1513840 Lj2g3v1014360 Lj1g3v3102660 Lj0g3v0229299 Lj5g3v1131800 Lj1g3v3688880 Lj0g3v0083849 Lj0g3v0156189 Lj1g3v2580930 Lj6g3v1900290 Lj5g3v0841250 Lj1g3v3405550 Lj0g3v0124639 Lj1g3v2942060 Lj0g3v0209289 Lj3g3v3056870 Lj3g3v2887120 Lj0g3v0105109 Lj4g3v1970870 Lj5g3v1796830 Lj0g3v0147399 Lj6g3v1934100 Lj6g3v0925770
Lj0g3v0024319 Lj0g3v0230759 Lj5g3v2297790 Lj2g3v0308700 Lj3g3v3056830 Lj0g3v0187629 Lj6g3v1116220 Lj2g3v1646650 Lj0g3v0238569 Lj1g3v3834130 Lj0g3v0179759 Lj0g3v0266139 Lj1g3v2941830 Lj0g3v0064939 Lj3g3v2693140 Lj5g3v0471390 Lj5g3v2112330 Lj6g3v1880030 Lj0g3v0038299 Lj2g3v1068310 Lj0g3v0147699 Lj4g3v0188680 Lj3g3v2664400 Lj0g3v0070459 Lj5g3v1602230
Lj1g3v2095950 Lj3g3v0424160 Lj5g3v1722660 Lj1g3v4554520 Lj1g3v3767240 Lj1g3v1638750 Lj6g3v0857780 Lj1g3v0411440 Lj2g3v2125720 Lj3g3v0948300 Lj1g3v0385580 Lj0g3v0194409 Lj0g3v0158159 Lj3g3v2837410 Lj0g3v0043199 Lj3g3v1393750 Lj0g3v0081599 Lj0g3v0257509 Lj4g3v0299440 Lj0g3v0023209 Lj0g3v0264029 Lj0g3v0237719 Lj0g3v0248919 Lj0g3v0069659 Lj0g3v0002999
Lj4g3v0911390 Lj3g3v1015470 Lj0g3v0066249 Lj6g3v0508400 Lj1g3v0037780 Lj6g3v1077340 Lj4g3v1285040 Lj0g3v0279309 Lj0g3v0187739 Lj0g3v0239689 Lj5g3v2029470 Lj1g3v4830450 Lj0g3v0071239 Lj3g3v3640120 Lj1g3v4014000 Lj0g3v0207389 Lj0g3v0100889 Lj1g3v4715200 Lj0g3v0153399 Lj1g3v3902690 Lj0g3v0114739 Lj4g3v1107580 Lj3g3v0028600 Lj5g3v1696840 Lj0g3v0248089
Lj5g3v1047150 Lj2g3v3007520 Lj0g3v0143519 Lj0g3v0092179 Lj0g3v0200869 Lj0g3v0111499 Lj5g3v0855860 Lj0g3v0103749 Lj0g3v0223319 Lj2g3v0136380 Lj0g3v0232659 Lj0g3v0283919 Lj0g3v0045209 Lj4g3v2641110 Lj4g3v0423110 Lj1g3v3979360 Lj1g3v1385150 Lj2g3v1757230 Lj1g3v4982030 Lj2g3v1022140 Lj3g3v0681830 Lj1g3v5062470 Lj5g3v2151520 Lj0g3v0200019 Lj0g3v0240649
Lj1g3v4047280 Lj0g3v0271769 Lj2g3v1069370 Lj2g3v0621160 Lj1g3v2580770 Lj0g3v0286469 Lj6g3v2193500 Lj4g3v0388280 Lj2g3v1768560 Lj4g3v2446220 Lj0g3v0098839 Lj0g3v0097679 Lj0g3v0078899 Lj1g3v0037790 Lj0g3v0000289 Lj1g3v2100360 Lj2g3v2002510 Lj6g3v2017640 Lj2g3v0091170 Lj2g3v1968210 Lj4g3v0177640 Lj0g3v0169689 Lj4g3v0336600 Lj0g3v0020439 Lj4g3v2501640
Lj6g3v2017350 Lj1g3v3441420 Lj6g3v1693560 Lj0g3v0063109 Lj5g3v1602180 Lj1g3v4225560 Lj1g3v2110440 Lj0g3v0226689 Lj0g3v0033499 Lj1g3v4955280 Lj3g3v2809670 Lj2g3v2879480 Lj6g3v0523920 Lj0g3v0095509 Lj0g3v0022879 Lj0g3v0156969 Lj0g3v0263589 Lj2g3v2017380 Lj0g3v0151319 Lj5g3v1872990 Lj1g3v3833570 Lj0g3v0014209 Lj0g3v0212819 Lj0g3v0271559 Lj0g3v0023469
Lj3g3v3541710 Lj3g3v2904040 Lj5g3v0526590 Lj4g3v1202060 Lj3g3v2515470 Lj1g3v4107140 Lj1g3v3557000 Lj4g3v0879210 Lj3g3v0428980 Lj5g3v0290660 Lj1g3v0785870 Lj2g3v2472500 Lj3g3v0744680 Lj2g3v3224540 Lj2g3v0661600 Lj1g3v4140620 Lj1g3v0409010 Lj1g3v0415110 Lj0g3v0169769 Lj0g3v0161059 Lj6g3v0183830 Lj2g3v2376960 Lj1g3v3441330 Lj1g3v0526510 Lj0g3v0099669
Lj5g3v1208030 Lj4g3v0484910 Lj0g3v0167869 Lj1g3v0318560 Lj3g3v2907330 Lj2g3v2365880 Lj3g3v1959020 Lj0g3v0237109 Lj3g3v1631660 Lj0g3v0093889 Lj0g3v0077919 Lj0g3v0244949 Lj1g3v2297570 Lj4g3v2742690 Lj0g3v0077109 Lj0g3v0001539 Lj0g3v0024419 Lj0g3v0032149 Lj4g3v3114350 Lj4g3v0684190 Lj5g3v2169550 Lj6g3v0647470 Lj4g3v2292350 Lj0g3v0151649 Lj1g3v0050950
Lj0g3v0181289 Lj0g3v0208189 Lj1g3v0841620 Lj3g3v0681770 Lj1g3v0705300 Lj1g3v3580340 Lj2g3v3337750 Lj6g3v0183690 Lj5g3v2029460 Lj0g3v0141079 Lj5g3v0921080 Lj1g3v0841520 Lj4g3v1880800 Lj3g3v0258360 Lj0g3v0130419 Lj2g3v1277890 Lj1g3v0268960 Lj3g3v1473580 Lj1g3v3182370 Lj3g3v2735070 Lj1g3v5060740 Lj2g3v2256380 Lj6g3v0776090 Lj0g3v0047489 Lj1g3v0318050
Lj3g3v0742550 Lj0g3v0159119 Lj0g3v0225769 Lj3g3v1297250 Lj1g3v1650250 Lj1g3v0705440 Lj3g3v0966280 Lj5g3v1602190 Lj1g3v4435400.2 Lj1g3v3444020 Lj1g3v4806360 Lj1g3v0270400 Lj3g3v2296580 Lj5g3v0521130 Lj0g3v0142549 Lj0g3v0261819 Lj1g3v2581030 Lj0g3v0122709 Lj2g3v3373170 Lj1g3v3064050 Lj0g3v0145519 Lj2g3v0190550 Lj3g3v3613600 Lj6g3v1898140 Lj0g3v0243669
Lj1g3v1968360 Lj1g3v2953590 Lj3g3v2908380 Lj4g3v2578170 Lj0g3v0121039 Lj0g3v0005459 Lj1g3v2806680 Lj3g3v2809110 Lj2g3v1549990 Lj2g3v0661640 Lj2g3v0778470 Lj0g3v0021299 Lj0g3v0118269 Lj6g3v1915640 Lj0g3v0163769 Lj0g3v0035489 Lj2g3v0286990 Lj1g3v0050960 Lj0g3v0083099 Lj0g3v0258879 Lj5g3v2045630 Lj1g3v1786110 Lj1g3v3580700 Lj4g3v0879140 Lj0g3v0248999
Lj5g3v2013900 Lj0g3v0156849 Lj0g3v0035009 Lj0g3v0170549 Lj0g3v0229369 Lj0g3v0271109 Lj0g3v0040679 Lj0g3v0002449 Lj0g3v0274579 Lj0g3v0004899 Lj0g3v0008459 Lj3g3v3639030 Lj0g3v0234149 Lj4g3v1141710 Lj0g3v0037289 Lj5g3v1913740 Lj1g3v3022270 Lj3g3v3032060 Lj4g3v3014480 Lj1g3v1788260 Lj4g3v2120590 Lj1g3v2093280 Lj0g3v0130479 Lj1g3v2534890 Lj0g3v0115449
Lj2g3v2088080 Lj0g3v0239889 Lj5g3v0875370 Lj3g3v0755030 Lj0g3v0181489 Lj3g3v2994470 Lj3g3v3700170 Lj0g3v0257529 Lj5g3v0998900 Lj0g3v0210589 Lj0g3v0035799 Lj4g3v2859530 Lj2g3v2877190 Lj0g3v0136399 Lj4g3v1658860 Lj2g3v2902520 Lj5g3v0841060 Lj3g3v2735180 Lj4g3v2820000 Lj0g3v0129259 Lj0g3v0131109 Lj0g3v0016309 Lj0g3v0103999 Lj2g3v1828380 Lj5g3v0746970
